Biotin biosynthesis in Actinopolyspora lacussalsi subsp. righensis

Class: Cofactor biosynthesis. Proteins placed by automatic annotation (unreviewed entries).

Sub-pathway: 7,8-diaminononanoate from 8-amino-7-oxononanoate (SAM route)
Step 1 of 1: adenosylmethionine--8-amino-7-oxononanoate transaminase (EC 2.6.1.62). Genes: bioA (SAMN04487904_110167, A0A1I7BD62)
  (8S)-8-amino-7-oxononanoate + S-adenosyl-L-methionine = S-adenosyl-4-methylsulfanyl-2-oxobutanoate + (7R,8S)-7,8-diammoniononanoate [RHEA:16861]

Sub-pathway: biotin from 7,8-diaminononanoate
Step 1 of 2: dethiobiotin synthase (EC 6.3.3.3). Genes: bioD (SAMN04487904_110168, A0A1I7BD83)
  (7R,8S)-7,8-diammoniononanoate + CO2 + ATP = (4R,5S)-dethiobiotin + ADP + phosphate + 3 H(+) [RHEA:15805]
Step 2 of 2: biotin synthase (EC 2.8.1.6). Genes: bioB (SAMN04487904_105170, A0A1I6ZTR5)
  (4R,5S)-dethiobiotin + (sulfur carrier)-SH + 2 reduced [2Fe-2S]-[ferredoxin] + 2 S-adenosyl-L-methionine = (sulfur carrier)-H + biotin + 2 5'-deoxyadenosine + 2 L-methionine + 2 oxidized [2Fe-2S]-[ferredoxin] [RHEA:22060]
